Organism: Desulfosporosinus acididurans. Proteins placed by automatic annotation (unreviewed entries).

Sub-pathway: L-serine from 3-phospho-D-glycerate
Step 1 of 3: phosphoglycerate dehydrogenase (EC 1.1.1.95); 2-oxoglutarate reductase (EC 1.1.1.399). Genes: serA (DEAC_c09030, A0A0J1FU40)
  (2R)-3-phosphoglycerate + NAD(+) = 3-phosphooxypyruvate + NADH + H(+) [RHEA:12641]
  (R)-2-hydroxyglutarate + NAD(+) = 2-oxoglutarate + NADH + H(+) [RHEA:49612]
Step 2 of 3: phosphoserine transaminase (EC 2.6.1.52). Genes: serC (DEAC_c09040, A0A0J1FU46)
  O-phospho-L-serine + 2-oxoglutarate = 3-phosphooxypyruvate + L-glutamate [RHEA:14329]
  4-(phosphooxy)-L-threonine + 2-oxoglutarate = (R)-3-hydroxy-2-oxo-4-phosphooxybutanoate + L-glutamate [RHEA:16573]

Pathway: L-serine biosynthesis (amino-acid biosynthesis) in Desulfosporosinus acididurans.
